# DNA replication - Treponema primitia
KEGG pathway tpi03030
Organism: Treponema primitia (Prokaryotes > Bacteria > Spirochaetota > Treponema)
Projected from a reference pathway through KEGG orthologs, so not all of it need apply to this organism.
Class: Genetic Information Processing > Replication and repair

[Genes]
TREPR_3868: putative exonuclease [K02342; EC 2.7.7.7]
TREPR_3623: DNA polymerase III PolC-type (PolIII) [K02342; EC 2.7.7.7]
TREPR_0945: exonuclease [K02342; EC 2.7.7.7]
TREPR_3821: DNA polymerase III subunit alpha [K02337; EC 2.7.7.7]
TREPR_2223: DNA polymerase III domain protein [K02343; EC 2.7.7.7]
TREPR_0447: DNA polymerase III, gamma and tau subunit [K02343; EC 2.7.7.7]
holA (TREPR_0682): DNA polymerase III, delta subunit [K02340; EC 2.7.7.7]
dnaN (TREPR_0275): DNA polymerase III, beta subunit [K02338; EC 2.7.7.7]
dnaB (TREPR_2680): replicative DNA helicase [K02314; EC 5.6.2.3]
TREPR_2320: DNA primase [K02316; EC 2.7.7.101]
TREPR_0125: single-stranded DNA-binding protein [K03111]
TREPR_2684: plasmid-derived single-stranded DNA-binding protein (SSB) (Helix-destabilizing protein) [K03111]
TREPR_0887: single-strand binding family protein [K03111]
rnhA (TREPR_0598): ribonuclease HI [K03469; EC 3.1.26.4]
rnhB (TREPR_2806): ribonuclease HII [K03470; EC 3.1.26.4]
TREPR_3060: DNA-directed DNA polymerase [K02335; EC 2.7.7.7]
ligA (TREPR_2640): DNA ligase (NAD(+)) [K01972; EC 6.5.1.2]
